Organism: Setaria italica
Source: PlantRegMap (part 3 of 3)
Method: promoter scan with the factor's binding motif, no further support

Genes with the motif in their promoter, continued:
Seita.7G019900, Seita.7G020200, Seita.7G021100, Seita.7G021700, Seita.7G022800, Seita.7G023200, Seita.7G024600, Seita.7G025700, Seita.7G026300, Seita.7G026800, Seita.7G027200, Seita.7G027900, Seita.7G029200, Seita.7G030000, Seita.7G032100, Seita.7G032400, Seita.7G034600, Seita.7G035100, Seita.7G035300, Seita.7G036500, Seita.7G037300, Seita.7G038600, Seita.7G040400, Seita.7G041000, Seita.7G041500,
Seita.7G042100, Seita.7G042300, Seita.7G043600, Seita.7G044300, Seita.7G044400, Seita.7G046000, Seita.7G047000, Seita.7G047400, Seita.7G048100, Seita.7G050100, Seita.7G050500, Seita.7G051900, Seita.7G052900, Seita.7G056800, Seita.7G057100, Seita.7G057500, Seita.7G057800, Seita.7G058500, Seita.7G059600, Seita.7G060300, Seita.7G060700, Seita.7G062200, Seita.7G063200, Seita.7G063800, Seita.7G064000,
Seita.7G065900, Seita.7G066200, Seita.7G066300, Seita.7G066500, Seita.7G067100, Seita.7G070000, Seita.7G070500, Seita.7G074000, Seita.7G074200, Seita.7G074300, Seita.7G074400, Seita.7G075100, Seita.7G075500, Seita.7G075600, Seita.7G076300, Seita.7G076400, Seita.7G076500, Seita.7G076700, Seita.7G076800, Seita.7G076900, Seita.7G078300, Seita.7G078400, Seita.7G078600, Seita.7G078700, Seita.7G079000,
Seita.7G079600, Seita.7G079800, Seita.7G081300, Seita.7G081900, Seita.7G083100, Seita.7G083200, Seita.7G083300, Seita.7G083600, Seita.7G083900, Seita.7G084400, Seita.7G085700, Seita.7G088300, Seita.7G089100, Seita.7G089200, Seita.7G089400, Seita.7G089600, Seita.7G090700, Seita.7G091100, Seita.7G093700, Seita.7G094700, Seita.7G094800, Seita.7G094900, Seita.7G097400, Seita.7G097700, Seita.7G098000,
Seita.7G098800, Seita.7G100300, Seita.7G100500, Seita.7G100900, Seita.7G101700, Seita.7G102100, Seita.7G102200, Seita.7G103300, Seita.7G103700, Seita.7G104200, Seita.7G106100, Seita.7G106300, Seita.7G106400, Seita.7G107900, Seita.7G108500, Seita.7G108800, Seita.7G109000, Seita.7G109600, Seita.7G110300, Seita.7G110600, Seita.7G110900, Seita.7G111900, Seita.7G114900, Seita.7G115200, Seita.7G115600,
Seita.7G116100, Seita.7G120600, Seita.7G122100, Seita.7G122300, Seita.7G122600, Seita.7G122700, Seita.7G124000, Seita.7G124700, Seita.7G125300, Seita.7G126000, Seita.7G126900, Seita.7G128100, Seita.7G128200, Seita.7G129100, Seita.7G129300, Seita.7G130700, Seita.7G130800, Seita.7G131200, Seita.7G132300, Seita.7G132500, Seita.7G132700, Seita.7G133700, Seita.7G134100, Seita.7G134400, Seita.7G135900,
Seita.7G137600, Seita.7G137700, Seita.7G138200, Seita.7G138500, Seita.7G140900, Seita.7G142200, Seita.7G142700, Seita.7G143400, Seita.7G143500, Seita.7G144500, Seita.7G145800, Seita.7G146400, Seita.7G146900, Seita.7G147000, Seita.7G147300, Seita.7G147800, Seita.7G148600, Seita.7G148700, Seita.7G149000, Seita.7G149600, Seita.7G151600, Seita.7G153200, Seita.7G155100, Seita.7G155200, Seita.7G156800,
Seita.7G157900, Seita.7G159400, Seita.7G160600, Seita.7G160900, Seita.7G162200, Seita.7G162400, Seita.7G162800, Seita.7G163000, Seita.7G163600, Seita.7G164000, Seita.7G164100, Seita.7G164200, Seita.7G164300, Seita.7G164800, Seita.7G166200, Seita.7G168100, Seita.7G168700, Seita.7G169500, Seita.7G169900, Seita.7G171300, Seita.7G171600, Seita.7G172000, Seita.7G172600, Seita.7G173300, Seita.7G175600,
Seita.7G175900, Seita.7G176300, Seita.7G176400, Seita.7G176800, Seita.7G177400, Seita.7G177600, Seita.7G180500, Seita.7G181100, Seita.7G181400, Seita.7G181700, Seita.7G181900, Seita.7G183400, Seita.7G184400, Seita.7G185900, Seita.7G186100, Seita.7G189200, Seita.7G189600, Seita.7G190800, Seita.7G191500, Seita.7G191900, Seita.7G192200, Seita.7G192700, Seita.7G193000, Seita.7G195300, Seita.7G196100,
Seita.7G196900, Seita.7G197600, Seita.7G197700, Seita.7G197900, Seita.7G198100, Seita.7G200100, Seita.7G200500, Seita.7G201000, Seita.7G201600, Seita.7G202300, Seita.7G202600, Seita.7G203100, Seita.7G207400, Seita.7G207800, Seita.7G210100, Seita.7G210400, Seita.7G211100, Seita.7G211800, Seita.7G211900, Seita.7G213200, Seita.7G213300, Seita.7G213500, Seita.7G214400, Seita.7G215400, Seita.7G215900,
Seita.7G216300, Seita.7G216400, Seita.7G216500, Seita.7G217100, Seita.7G217400, Seita.7G217900, Seita.7G218400, Seita.7G219400, Seita.7G219500, Seita.7G219700, Seita.7G221000, Seita.7G221800, Seita.7G222500, Seita.7G222800, Seita.7G222900, Seita.7G223700, Seita.7G224100, Seita.7G224500, Seita.7G225300, Seita.7G225700, Seita.7G225900, Seita.7G226000, Seita.7G226400, Seita.7G226600, Seita.7G228500,
Seita.7G228600, Seita.7G229000, Seita.7G229600, Seita.7G229800, Seita.7G229900, Seita.7G230200, Seita.7G232600, Seita.7G233400, Seita.7G234100, Seita.7G234200, Seita.7G234500, Seita.7G236200, Seita.7G236600, Seita.7G236900, Seita.7G237200, Seita.7G238200, Seita.7G239400, Seita.7G239900, Seita.7G240800, Seita.7G241400, Seita.7G242600, Seita.7G243400, Seita.7G243500, Seita.7G243700, Seita.7G244700,
Seita.7G245300, Seita.7G246300, Seita.7G247100, Seita.7G247300, Seita.7G248200, Seita.7G251300, Seita.7G251900, Seita.7G252400, Seita.7G253100, Seita.7G253300, Seita.7G254000, Seita.7G255000, Seita.7G255100, Seita.7G255200, Seita.7G255700, Seita.7G257000, Seita.7G258000, Seita.7G258100, Seita.7G258800, Seita.7G259400, Seita.7G260600, Seita.7G262800, Seita.7G263600, Seita.7G264300, Seita.7G264700,
Seita.7G265500, Seita.7G265700, Seita.7G266700, Seita.7G266800, Seita.7G267100, Seita.7G267900, Seita.7G271500, Seita.7G271900, Seita.7G272100, Seita.7G272500, Seita.7G272600, Seita.7G273000, Seita.7G273700, Seita.7G273800, Seita.7G274200, Seita.7G275100, Seita.7G275800, Seita.7G276600, Seita.7G276700, Seita.7G279000, Seita.7G280500, Seita.7G280600, Seita.7G280800, Seita.7G281000, Seita.7G281400,
Seita.7G281500, Seita.7G282200, Seita.7G282300, Seita.7G283200, Seita.7G283300, Seita.7G283500, Seita.7G283600, Seita.7G284200, Seita.7G284900, Seita.7G285000, Seita.7G285100, Seita.7G285300, Seita.7G285500, Seita.7G287100, Seita.7G287400, Seita.7G287900, Seita.7G289700, Seita.7G290900, Seita.7G291600, Seita.7G291700, Seita.7G292900, Seita.7G293600, Seita.7G293700, Seita.7G293800, Seita.7G294700,
Seita.7G294900, Seita.7G295000, Seita.7G295100, Seita.7G295400, Seita.7G295600, Seita.7G295700, Seita.7G296100, Seita.7G296500, Seita.7G296600, Seita.7G296700, Seita.7G296900, Seita.7G297400, Seita.7G297700, Seita.7G298000, Seita.7G299400, Seita.7G301800, Seita.7G304300, Seita.7G304400, Seita.7G306300, Seita.7G306500, Seita.7G306800, Seita.7G307300, Seita.7G309100, Seita.7G310000, Seita.7G310200,
Seita.7G310600, Seita.7G311200, Seita.7G312000, Seita.7G312100, Seita.7G312800, Seita.7G315700, Seita.7G316300, Seita.7G316500, Seita.7G316800, Seita.7G318100, Seita.7G318700, Seita.7G319900, Seita.7G320100, Seita.7G320200, Seita.7G320400, Seita.7G320600, Seita.7G320700, Seita.7G321300, Seita.7G322200, Seita.7G322600, Seita.7G323700, Seita.7G324000, Seita.7G324600, Seita.7G324800, Seita.7G325700,
Seita.7G328100, Seita.7G328400, Seita.7G328800, Seita.7G328900, Seita.7G329600, Seita.7G331600, Seita.7G331900, Seita.7G332300, Seita.7G332400, Seita.7G332900, Seita.7G333200, Seita.7G333300, Seita.7G333400, Seita.7G333600, Seita.7G334300, Seita.7G334500, Seita.7G334600, Seita.7G335100, Seita.8G000600, Seita.8G000700, Seita.8G001100, Seita.8G001400, Seita.8G001800, Seita.8G002300, Seita.8G002400,
Seita.8G002500, Seita.8G002600, Seita.8G002700, Seita.8G003100, Seita.8G003400, Seita.8G003800, Seita.8G004700, Seita.8G005400, Seita.8G005500, Seita.8G005900, Seita.8G006700, Seita.8G007100, Seita.8G008000, Seita.8G010100, Seita.8G011000, Seita.8G012000, Seita.8G012800, Seita.8G013100, Seita.8G014200, Seita.8G014600, Seita.8G015300, Seita.8G016100, Seita.8G016500, Seita.8G017600, Seita.8G018100,
Seita.8G018200, Seita.8G018300, Seita.8G018400, Seita.8G019600, Seita.8G019800, Seita.8G020000, Seita.8G020100, Seita.8G020400, Seita.8G020600, Seita.8G021000, Seita.8G021100, Seita.8G021300, Seita.8G023500, Seita.8G023800, Seita.8G024000, Seita.8G024100, Seita.8G024500, Seita.8G025200, Seita.8G025500, Seita.8G026500, Seita.8G026700, Seita.8G026800, Seita.8G027300, Seita.8G027600, Seita.8G027900,
Seita.8G028300, Seita.8G029600, Seita.8G030200, Seita.8G032700, Seita.8G033000, Seita.8G034400, Seita.8G034500, Seita.8G035300, Seita.8G035700, Seita.8G035800, Seita.8G036100, Seita.8G036200, Seita.8G036700, Seita.8G036900, Seita.8G037100, Seita.8G037700, Seita.8G038400, Seita.8G039200, Seita.8G039700, Seita.8G039900, Seita.8G042800, Seita.8G043200, Seita.8G044100, Seita.8G044500, Seita.8G045500,
Seita.8G045600, Seita.8G046500, Seita.8G047000, Seita.8G047200, Seita.8G047400, Seita.8G048700, Seita.8G049000, Seita.8G049200, Seita.8G050300, Seita.8G052300, Seita.8G052800, Seita.8G053100, Seita.8G053200, Seita.8G054300, Seita.8G054600, Seita.8G055200, Seita.8G055400, Seita.8G056600, Seita.8G057000, Seita.8G057600, Seita.8G057800, Seita.8G058600, Seita.8G058900, Seita.8G059000, Seita.8G059100,
Seita.8G060500, Seita.8G061100, Seita.8G062300, Seita.8G063500, Seita.8G064200, Seita.8G064300, Seita.8G065400, Seita.8G067700, Seita.8G069100, Seita.8G069800, Seita.8G070200, Seita.8G070400, Seita.8G071000, Seita.8G071400, Seita.8G071700, Seita.8G073600, Seita.8G073700, Seita.8G075900, Seita.8G076100, Seita.8G076200, Seita.8G077500, Seita.8G077900, Seita.8G078900, Seita.8G080100, Seita.8G080800,
Seita.8G081600, Seita.8G082000, Seita.8G082400, Seita.8G082900, Seita.8G083800, Seita.8G084600, Seita.8G084900, Seita.8G086100, Seita.8G088500, Seita.8G088600, Seita.8G088800, Seita.8G089100, Seita.8G090100, Seita.8G092500, Seita.8G092900, Seita.8G093000, Seita.8G093100, Seita.8G093200, Seita.8G093300, Seita.8G093400, Seita.8G093700, Seita.8G096000, Seita.8G096600, Seita.8G097500, Seita.8G098000,
Seita.8G098100, Seita.8G101200, Seita.8G101900, Seita.8G102700, Seita.8G104000, Seita.8G104100, Seita.8G104500, Seita.8G104800, Seita.8G105200, Seita.8G106100, Seita.8G106300, Seita.8G106800, Seita.8G107100, Seita.8G107800, Seita.8G107900, Seita.8G109400, Seita.8G110500, Seita.8G112100, Seita.8G112900, Seita.8G113900, Seita.8G115200, Seita.8G116100, Seita.8G116300, Seita.8G116700, Seita.8G119300,
Seita.8G119800, Seita.8G120500, Seita.8G121100, Seita.8G121600, Seita.8G121800, Seita.8G122000, Seita.8G122100, Seita.8G123000, Seita.8G123300, Seita.8G125400, Seita.8G126500, Seita.8G126600, Seita.8G128000, Seita.8G128700, Seita.8G128900, Seita.8G130400, Seita.8G130600, Seita.8G132000, Seita.8G132500, Seita.8G134600, Seita.8G135800, Seita.8G135900, Seita.8G136100, Seita.8G136500, Seita.8G137800,
Seita.8G137900, Seita.8G139400, Seita.8G139500, Seita.8G140400, Seita.8G141000, Seita.8G141300, Seita.8G141400, Seita.8G142100, Seita.8G142200, Seita.8G142300, Seita.8G142400, Seita.8G144500, Seita.8G144900, Seita.8G145600, Seita.8G146900, Seita.8G147300, Seita.8G148100, Seita.8G148600, Seita.8G148900, Seita.8G149400, Seita.8G149500, Seita.8G150100, Seita.8G150900, Seita.8G151200, Seita.8G151400,
Seita.8G152500, Seita.8G152600, Seita.8G153800, Seita.8G155300, Seita.8G156000, Seita.8G158300, Seita.8G158700, Seita.8G160000, Seita.8G160500, Seita.8G160700, Seita.8G161600, Seita.8G161800, Seita.8G162400, Seita.8G163600, Seita.8G164100, Seita.8G164600, Seita.8G164700, Seita.8G165300, Seita.8G165900, Seita.8G166200, Seita.8G167000, Seita.8G167700, Seita.8G168100, Seita.8G168300, Seita.8G168400,
Seita.8G169100, Seita.8G169300, Seita.8G169500, Seita.8G170000, Seita.8G171200, Seita.8G171800, Seita.8G172800, Seita.8G173300, Seita.8G175100, Seita.8G177400, Seita.8G177500, Seita.8G178000, Seita.8G178100, Seita.8G178700, Seita.8G179700, Seita.8G179900, Seita.8G181000, Seita.8G181200, Seita.8G181600, Seita.8G182600, Seita.8G183100, Seita.8G185700, Seita.8G186200, Seita.8G186500, Seita.8G186600,
Seita.8G187200, Seita.8G187600, Seita.8G187900, Seita.8G188200, Seita.8G188600, Seita.8G188900, Seita.8G189300, Seita.8G190600, Seita.8G190800, Seita.8G191600, Seita.8G191700, Seita.8G192900, Seita.8G193100, Seita.8G193700, Seita.8G193900, Seita.8G194300, Seita.8G194500, Seita.8G194700, Seita.8G196500, Seita.8G196800, Seita.8G198300, Seita.8G199100, Seita.8G199400, Seita.8G200900, Seita.8G201600,
Seita.8G201800, Seita.8G203300, Seita.8G205000, Seita.8G207300, Seita.8G207400, Seita.8G207600, Seita.8G210900, Seita.8G211000, Seita.8G212900, Seita.8G214300, Seita.8G214400, Seita.8G217000, Seita.8G217200, Seita.8G218000, Seita.8G218300, Seita.8G219600, Seita.8G220100, Seita.8G220900, Seita.8G222600, Seita.8G224000, Seita.8G224200, Seita.8G224300, Seita.8G224400, Seita.8G224700, Seita.8G225900,
Seita.8G226100, Seita.8G226700, Seita.8G227600, Seita.8G228100, Seita.8G228300, Seita.8G229400, Seita.8G229500, Seita.8G229700, Seita.8G230000, Seita.8G232500, Seita.8G233000, Seita.8G235500, Seita.8G235600, Seita.8G235800, Seita.8G235900, Seita.8G237200, Seita.8G237500, Seita.8G238000, Seita.8G238100, Seita.8G238200, Seita.8G238300, Seita.8G238800, Seita.8G241500, Seita.8G242900, Seita.8G243000,
Seita.8G243100, Seita.8G246300, Seita.8G246800, Seita.8G247100, Seita.8G248400, Seita.8G248500, Seita.8G249700, Seita.8G250300, Seita.8G250500, Seita.8G252400, Seita.9G001300, Seita.9G001400, Seita.9G001800, Seita.9G002000, Seita.9G002500, Seita.9G003100, Seita.9G003500, Seita.9G003600, Seita.9G004100, Seita.9G004200, Seita.9G004300, Seita.9G004400, Seita.9G004700, Seita.9G004900, Seita.9G005000,
Seita.9G005700, Seita.9G005900, Seita.9G006600, Seita.9G006700, Seita.9G007000, Seita.9G007300, Seita.9G007400, Seita.9G007700, Seita.9G008200, Seita.9G011100, Seita.9G011300, Seita.9G012100, Seita.9G012300, Seita.9G012600, Seita.9G012800, Seita.9G015400, Seita.9G016500, Seita.9G016600, Seita.9G017400, Seita.9G018800, Seita.9G019700, Seita.9G020600, Seita.9G020700, Seita.9G021400, Seita.9G021700,
Seita.9G022300, Seita.9G022400, Seita.9G022700, Seita.9G025400, Seita.9G025500, Seita.9G025800, Seita.9G026100, Seita.9G026800, Seita.9G027000, Seita.9G027400, Seita.9G029400, Seita.9G030500, Seita.9G031200, Seita.9G032400, Seita.9G032500, Seita.9G032600, Seita.9G033600, Seita.9G033900, Seita.9G034300, Seita.9G034400, Seita.9G034900, Seita.9G035300, Seita.9G035400, Seita.9G035700, Seita.9G035900,
Seita.9G036300, Seita.9G036900, Seita.9G038600, Seita.9G038800, Seita.9G038900, Seita.9G039800, Seita.9G040400, Seita.9G041700, Seita.9G041900, Seita.9G042000, Seita.9G042600, Seita.9G042700, Seita.9G043800, Seita.9G044100, Seita.9G044500, Seita.9G045200, Seita.9G047000, Seita.9G047300, Seita.9G047800, Seita.9G049500, Seita.9G050500, Seita.9G051400, Seita.9G052000, Seita.9G052700, Seita.9G053300,
Seita.9G053500, Seita.9G053700, Seita.9G054000, Seita.9G054400, Seita.9G054600, Seita.9G054800, Seita.9G056500, Seita.9G056700, Seita.9G056900, Seita.9G057400, Seita.9G059100, Seita.9G059400, Seita.9G059500, Seita.9G059600, Seita.9G059900, Seita.9G060800, Seita.9G061500, Seita.9G061800, Seita.9G062600, Seita.9G062700, Seita.9G063100, Seita.9G063800, Seita.9G064400, Seita.9G064600, Seita.9G066600,
Seita.9G067900, Seita.9G068600, Seita.9G068800, Seita.9G069600, Seita.9G071000, Seita.9G071100, Seita.9G072000, Seita.9G073300, Seita.9G073400, Seita.9G074400, Seita.9G077900, Seita.9G078400, Seita.9G079600, Seita.9G080200, Seita.9G080500, Seita.9G080600, Seita.9G080700, Seita.9G082000, Seita.9G084700, Seita.9G086100, Seita.9G086400, Seita.9G086600, Seita.9G086800, Seita.9G086900, Seita.9G088900,
Seita.9G090400, Seita.9G090600, Seita.9G091400, Seita.9G092400, Seita.9G092500, Seita.9G092900, Seita.9G093000, Seita.9G095000, Seita.9G095200, Seita.9G096100, Seita.9G096600, Seita.9G097000, Seita.9G097300, Seita.9G098000, Seita.9G098100, Seita.9G098500, Seita.9G098800, Seita.9G099100, Seita.9G101000, Seita.9G101200, Seita.9G103300, Seita.9G104500, Seita.9G105300, Seita.9G105400, Seita.9G107200,
Seita.9G109400, Seita.9G111200, Seita.9G111300, Seita.9G112300, Seita.9G112600, Seita.9G113700, Seita.9G113800, Seita.9G114700, Seita.9G115200, Seita.9G116500, Seita.9G117200, Seita.9G117400, Seita.9G120100, Seita.9G121600, Seita.9G122800, Seita.9G123200, Seita.9G123300, Seita.9G124400, Seita.9G125000, Seita.9G126500, Seita.9G127000, Seita.9G127800, Seita.9G128300, Seita.9G128600, Seita.9G129000,
Seita.9G129400, Seita.9G129800, Seita.9G130800, Seita.9G131600, Seita.9G132800, Seita.9G137000, Seita.9G137600, Seita.9G138500, Seita.9G138700, Seita.9G139100, Seita.9G139700, Seita.9G144200, Seita.9G144300, Seita.9G146400, Seita.9G146700, Seita.9G147300, Seita.9G149100, Seita.9G149300, Seita.9G149500, Seita.9G149600, Seita.9G149700, Seita.9G150000, Seita.9G150500, Seita.9G151300, Seita.9G151600,
Seita.9G152200, Seita.9G152500, Seita.9G152900, Seita.9G153300, Seita.9G153900, Seita.9G154800, Seita.9G155800, Seita.9G156700, Seita.9G157300, Seita.9G157400, Seita.9G158100, Seita.9G158200, Seita.9G158400, Seita.9G158900, Seita.9G159400, Seita.9G159900, Seita.9G160400, Seita.9G162000, Seita.9G162200, Seita.9G162300, Seita.9G163200, Seita.9G163600, Seita.9G163900, Seita.9G164600, Seita.9G164800,
Seita.9G165400, Seita.9G166000, Seita.9G166100, Seita.9G166400, Seita.9G166700, Seita.9G166800, Seita.9G169200, Seita.9G169700, Seita.9G170200, Seita.9G170300, Seita.9G171300, Seita.9G171700, Seita.9G172900, Seita.9G173200, Seita.9G173500, Seita.9G174000, Seita.9G174500, Seita.9G174600, Seita.9G176700, Seita.9G177200, Seita.9G177900, Seita.9G178200, Seita.9G178600, Seita.9G179400, Seita.9G179500,
Seita.9G179900, Seita.9G180200, Seita.9G180600, Seita.9G180700, Seita.9G182000, Seita.9G182200, Seita.9G182800, Seita.9G185600, Seita.9G185800, Seita.9G185900, Seita.9G186700, Seita.9G187600, Seita.9G189100, Seita.9G189200, Seita.9G190400, Seita.9G191000, Seita.9G191600, Seita.9G192000, Seita.9G192800, Seita.9G193700, Seita.9G193800, Seita.9G194400, Seita.9G194500, Seita.9G195200, Seita.9G197300,
Seita.9G197600, Seita.9G198600, Seita.9G198900, Seita.9G200200, Seita.9G200300, Seita.9G201800, Seita.9G202500, Seita.9G206000, Seita.9G206500, Seita.9G212300, Seita.9G212800, Seita.9G214400, Seita.9G216700, Seita.9G216900, Seita.9G218100, Seita.9G218800, Seita.9G218900, Seita.9G219500, Seita.9G219700, Seita.9G219900, Seita.9G220000, Seita.9G220200, Seita.9G221800, Seita.9G222100, Seita.9G222400,
Seita.9G222900, Seita.9G223000, Seita.9G224400, Seita.9G224600, Seita.9G225600, Seita.9G225800, Seita.9G226800, Seita.9G227500, Seita.9G228400, Seita.9G229000, Seita.9G229400, Seita.9G229900, Seita.9G230100, Seita.9G230200, Seita.9G231000, Seita.9G233500, Seita.9G233700, Seita.9G234100, Seita.9G234800, Seita.9G235900, Seita.9G236300, Seita.9G236600, Seita.9G236700, Seita.9G236800, Seita.9G237400,
Seita.9G238200, Seita.9G238800, Seita.9G239700, Seita.9G239800, Seita.9G241000, Seita.9G241300, Seita.9G241900, Seita.9G242500, Seita.9G243100, Seita.9G243700, Seita.9G244200, Seita.9G245000, Seita.9G245400, Seita.9G247100, Seita.9G248400, Seita.9G250900, Seita.9G251400, Seita.9G251900, Seita.9G253400, Seita.9G253500, Seita.9G253600, Seita.9G253700, Seita.9G254100, Seita.9G254900, Seita.9G255500,
Seita.9G257200, Seita.9G257800, Seita.9G257900, Seita.9G258100, Seita.9G258200, Seita.9G258500, Seita.9G258600, Seita.9G258800, Seita.9G258900, Seita.9G259300, Seita.9G260000, Seita.9G260100, Seita.9G260800, Seita.9G260900, Seita.9G261000, Seita.9G261200, Seita.9G261800, Seita.9G263400, Seita.9G265000, Seita.9G267100, Seita.9G267600, Seita.9G268200, Seita.9G269400, Seita.9G271200, Seita.9G271600,
Seita.9G271700, Seita.9G271900, Seita.9G272900, Seita.9G273000, Seita.9G273500, Seita.9G274300, Seita.9G274600, Seita.9G276100, Seita.9G276600, Seita.9G276900, Seita.9G277500, Seita.9G277900, Seita.9G278000, Seita.9G278300, Seita.9G278800, Seita.9G278900, Seita.9G280000, Seita.9G280500, Seita.9G280700, Seita.9G282000, Seita.9G282300, Seita.9G282600, Seita.9G282800, Seita.9G283200, Seita.9G284800,
Seita.9G285000, Seita.9G285700, Seita.9G286700, Seita.9G287100, Seita.9G287700, Seita.9G288300, Seita.9G288900, Seita.9G289800, Seita.9G289900, Seita.9G290400, Seita.9G290500, Seita.9G291800, Seita.9G293100, Seita.9G293400, Seita.9G295400, Seita.9G296000, Seita.9G296400, Seita.9G299900, Seita.9G300100, Seita.9G300900, Seita.9G302500, Seita.9G303900, Seita.9G304600, Seita.9G304900, Seita.9G305000,
Seita.9G305100, Seita.9G305200, Seita.9G305300, Seita.9G305900, Seita.9G306400, Seita.9G306800, Seita.9G306900, Seita.9G307300, Seita.9G308000, Seita.9G308100, Seita.9G308200, Seita.9G308700, Seita.9G309900, Seita.9G310200, Seita.9G310500, Seita.9G310700, Seita.9G311100, Seita.9G311900, Seita.9G312600, Seita.9G313300, Seita.9G314100, Seita.9G315300, Seita.9G315600, Seita.9G315800, Seita.9G316700,
Seita.9G317200, Seita.9G317500, Seita.9G317800, Seita.9G318400, Seita.9G319500, Seita.9G320000, Seita.9G320300, Seita.9G321900, Seita.9G322000, Seita.9G324300, Seita.9G324600, Seita.9G325100, Seita.9G326500, Seita.9G328700, Seita.9G328900, Seita.9G331000, Seita.9G333200, Seita.9G336200, Seita.9G336500, Seita.9G338500, Seita.9G338600, Seita.9G339600, Seita.9G340900, Seita.9G341100, Seita.9G341700,
Seita.9G342400, Seita.9G343800, Seita.9G345000, Seita.9G345200, Seita.9G345900, Seita.9G346100, Seita.9G347100, Seita.9G347400, Seita.9G347800, Seita.9G348500, Seita.9G349200, Seita.9G349700, Seita.9G349900, Seita.9G350500, Seita.9G351400, Seita.9G352100, Seita.9G352500, Seita.9G353500, Seita.9G354100, Seita.9G354200, Seita.9G354400, Seita.9G355200, Seita.9G355700, Seita.9G356200, Seita.9G359100,
Seita.9G360100, Seita.9G360400, Seita.9G360700, Seita.9G361400, Seita.9G362500, Seita.9G362700, Seita.9G363100, Seita.9G364200, Seita.9G365700, Seita.9G365900, Seita.9G366000, Seita.9G367100, Seita.9G368000, Seita.9G368400, Seita.9G368600, Seita.9G368700, Seita.9G369200, Seita.9G369300, Seita.9G369500, Seita.9G370300, Seita.9G372300, Seita.9G372400, Seita.9G373100, Seita.9G373300, Seita.9G373700,
Seita.9G373900, Seita.9G374100, Seita.9G374800, Seita.9G376600, Seita.9G377900, Seita.9G379400, Seita.9G380100, Seita.9G380200, Seita.9G380600, Seita.9G380800, Seita.9G381300, Seita.9G381600, Seita.9G381800, Seita.9G382900, Seita.9G383000, Seita.9G383100, Seita.9G383900, Seita.9G384500, Seita.9G385400, Seita.9G385600, Seita.9G386100, Seita.9G386400, Seita.9G386600, Seita.9G386800, Seita.9G387000,
Seita.9G389200, Seita.9G389600, Seita.9G389900, Seita.9G390300, Seita.9G390600, Seita.9G390900, Seita.9G394000, Seita.9G395000, Seita.9G395400, Seita.9G396900, Seita.9G397500, Seita.9G398000, Seita.9G398200, Seita.9G400900, Seita.9G401000, Seita.9G401600, Seita.9G402900, Seita.9G403000, Seita.9G403300, Seita.9G404800, Seita.9G405200, Seita.9G406200, Seita.9G407700, Seita.9G407900, Seita.9G410700,
Seita.9G411000, Seita.9G411200, Seita.9G412200, Seita.9G413000, Seita.9G414700, Seita.9G414800, Seita.9G417600, Seita.9G418100, Seita.9G419500, Seita.9G420200, Seita.9G420500, Seita.9G420700, Seita.9G420800, Seita.9G420900, Seita.9G421000, Seita.9G422400, Seita.9G423000, Seita.9G424100, Seita.9G424300, Seita.9G424600, Seita.9G424700, Seita.9G425400, Seita.9G425900, Seita.9G426100, Seita.9G426300,
Seita.9G426400, Seita.9G426600, Seita.9G427000, Seita.9G428100, Seita.9G428200, Seita.9G428400, Seita.9G429300, Seita.9G429500, Seita.9G429700, Seita.9G429900, Seita.9G430000, Seita.9G431100, Seita.9G431500, Seita.9G431600, Seita.9G433500, Seita.9G433800, Seita.9G434100, Seita.9G434700, Seita.9G434800, Seita.9G436200, Seita.9G436300, Seita.9G439100, Seita.9G440200, Seita.9G440300, Seita.9G441800,
Seita.9G442500, Seita.9G443400, Seita.9G443500, Seita.9G443600, Seita.9G443800, Seita.9G446100, Seita.9G447000, Seita.9G447400, Seita.9G448000, Seita.9G448100, Seita.9G451300, Seita.9G452000, Seita.9G452900, Seita.9G453100, Seita.9G454000, Seita.9G454600, Seita.9G456000, Seita.9G457800, Seita.9G457900, Seita.9G459200, Seita.9G459500, Seita.9G460300, Seita.9G461300, Seita.9G461500, Seita.9G461600,
Seita.9G462000, Seita.9G462100, Seita.9G462300, Seita.9G462900, Seita.9G465500, Seita.9G467100, Seita.9G467200, Seita.9G467300, Seita.9G469000, Seita.9G469100, Seita.9G469500, Seita.9G470100, Seita.9G470200, Seita.9G470400, Seita.9G471300, Seita.9G471700, Seita.9G472000, Seita.9G472600, Seita.9G473100, Seita.9G473600, Seita.9G473800, Seita.9G473900, Seita.9G474000, Seita.9G474200, Seita.9G474700,
Seita.9G475400, Seita.9G475600, Seita.9G477200, Seita.9G477700, Seita.9G477900, Seita.9G479100, Seita.9G480300, Seita.9G480900, Seita.9G481200, Seita.9G481500, Seita.9G481600, Seita.9G483400, Seita.9G485600, Seita.9G485700, Seita.9G486000, Seita.9G486300, Seita.9G487200, Seita.9G487700, Seita.9G488100, Seita.9G488200, Seita.9G488300, Seita.9G488400, Seita.9G489800, Seita.9G490300, Seita.9G490700,
Seita.9G490900, Seita.9G491400, Seita.9G491600, Seita.9G492100, Seita.9G492600, Seita.9G493000, Seita.9G493400, Seita.9G494200, Seita.9G494800, Seita.9G495600, Seita.9G495800, Seita.9G496200, Seita.9G496300, Seita.9G496400, Seita.9G498300, Seita.9G498900, Seita.9G499200, Seita.9G499600, Seita.9G499900, Seita.9G502000, Seita.9G502400, Seita.9G503900, Seita.9G504500, Seita.9G504600, Seita.9G506200,
Seita.9G507000, Seita.9G508400, Seita.9G509400, Seita.9G512300, Seita.9G512800, Seita.9G513600, Seita.9G514000, Seita.9G516200, Seita.9G516300, Seita.9G518100, Seita.9G519500, Seita.9G519600, Seita.9G520100, Seita.9G520200, Seita.9G520500, Seita.9G521800, Seita.9G524500, Seita.9G524800, Seita.9G527000, Seita.9G527400, Seita.9G527900, Seita.9G528700, Seita.9G528900, Seita.9G529600, Seita.9G531100,
Seita.9G532600, Seita.9G533300, Seita.9G534100, Seita.9G534200, Seita.9G534900, Seita.9G536000, Seita.9G537500, Seita.9G538200, Seita.9G538900, Seita.9G539300, Seita.9G539600, Seita.9G539900, Seita.9G541300, Seita.9G541600, Seita.9G543100, Seita.9G543600, Seita.9G543700, Seita.9G544800, Seita.9G545800, Seita.9G546400, Seita.9G546800, Seita.9G547200, Seita.9G547300, Seita.9G547700, Seita.9G549100,
Seita.9G549300, Seita.9G549500, Seita.9G550800, Seita.9G551800, Seita.9G552500, Seita.9G553000, Seita.9G553600, Seita.9G554300, Seita.9G554400, Seita.9G554500, Seita.9G554700, Seita.9G557000, Seita.9G558400, Seita.9G558700, Seita.9G559300, Seita.9G560500, Seita.9G560700, Seita.9G560900, Seita.9G562700, Seita.9G564200, Seita.9G564400, Seita.9G565400, Seita.9G565700, Seita.9G565900, Seita.9G566400,
Seita.9G566700, Seita.9G567800, Seita.9G568100, Seita.9G570100, Seita.9G570300, Seita.9G571300, Seita.9G571500, Seita.9G572900, Seita.9G573400, Seita.9G573800, Seita.9G574100, Seita.9G574200, Seita.9G574700, Seita.9G575800, Seita.9G575900, Seita.9G577000, Seita.9G577500, Seita.9G578700, Seita.9G579000, Seita.9G579300, Seita.9G579500, Seita.9G579600, Seita.9G579700, Seita.9G579800, Seita.9G580000,
Seita.9G580100, Seita.9G580800, Seita.J000300, Seita.J000900, Seita.J001700, Seita.J002000, Seita.J002500, Seita.J003500, Seita.J004100, Seita.J004300, Seita.J004400, Seita.J004600, Seita.J005000, Seita.J005100, Seita.J011800, Seita.J011900, Seita.J021900, Seita.J022000, Seita.J023200, Seita.J023400, Seita.J025000, Seita.J026000, Seita.J026500, Seita.J026800, Seita.J027600,
Seita.J028000, Seita.J028800, Seita.J029200, Seita.J029700, Seita.J030500, Seita.J031100, Seita.J031900

Regulon: Seita.2G111200 targets
